Gluconeogenesis in Bifidobacterium mellis

Class: Carbohydrate biosynthesis. Proteins placed by automatic annotation (unreviewed entries).

Member: glucose-6-phosphate isomerase (EC 5.3.1.9). Genes: pgi (JF70_03310, A0A0F4L3S4)
  alpha-D-glucose 6-phosphate = beta-D-fructose 6-phosphate [RHEA:11816]
Member: triose-phosphate isomerase (EC 5.3.1.1). Genes: tpiA (JF70_08010, A0A0F4KXU8)
  D-glyceraldehyde 3-phosphate = dihydroxyacetone phosphate [RHEA:18585]
